ADISSP
Organism: Homo sapiens
Evidence: text mining, prediction, high-throughput screens or automatic expansion of pathway diagrams; not curated as such by hand
Identifier: Q9GZN8
Protein name: Adipose-secreted signaling protein

Text-mined or predicted regulation:
Transcription factors without a cited paper, each regulates transcription of ADISSP: CTCF, E2F1, E2F4, EGR1, ETS1, HNF4A, MITF, TFAP2C [PAZAR, DoRothEA confidence D]; FOS [JASPAR, PAZAR, DoRothEA confidence C]